Organism: Brassica oleracea
Source: PlantRegMap (part 4 of 7)

Genes with the motif in their promoter, continued:
LOC106297942, LOC106325205, LOC106343873, LOC106297652, LOC106329414, LOC106323362, LOC106298845, LOC106310249, LOC106333306, LOC106301902, LOC106323771, LOC106311909, LOC106343288, LOC106328021, LOC106302761, LOC106327013, LOC106339931, LOC106308143, LOC106326663, LOC106316939, LOC106328001, LOC106299053, LOC106312970, LOC106325801, LOC106298676,
LOC106316137, LOC106324996, LOC106306982, LOC106338961, LOC106314962, LOC106335563, LOC106296984, LOC106293550, LOC106317984, LOC106310268, LOC106332832, LOC106302270, LOC106338244, LOC106300733, LOC106332848, LOC106293349, LOC106303429, LOC106318572, LOC106334248, LOC106311547, LOC106294856, LOC106305607, LOC106295356, LOC106316956, LOC106293082,
LOC106311078, LOC106296602, LOC106295972, LOC106297269, LOC106301962, LOC106297780, LOC106336103, LOC106303720, TRNAE-UUC, LOC106311891, LOC106326038, LOC106339999, LOC106292594, LOC106334391, LOC106323614, LOC106299388, LOC106334653, LOC106324572, LOC106297151, LOC106306377, LOC106341547, LOC106299200, LOC106292897, LOC106293751, LOC106328368,
LOC106313415, LOC106311584, LOC106324821, LOC106324762, LOC106317838, LOC106331996, LOC106292869, LOC106336720, LOC106324779, LOC106299421, LOC106325339, LOC106303492, LOC106317559, LOC106332774, LOC106341699, LOC106341148, LOC106322674, LOC106305899, LOC106331407, LOC106335533, LOC106306784, LOC106294564, LOC106312398, LOC106329095, LOC106341551,
LOC106339250, LOC106316064, LOC106314284, LOC106319411, LOC106294367, LOC106339489, LOC106301276, LOC106312895, LOC106309832, LOC106305493, LOC106341067, LOC106295696, LOC106299998, LOC106316458, LOC106339779, LOC106341188, LOC106298141, LOC106325872, LOC106310773, LOC106300323, TRNAI-UAU, LOC106316415, LOC106295114, LOC106307225, LOC106323936,
LOC106308156, LOC106311950, LOC106318106, LOC106325535, LOC106339358, LOC106344525, LOC106308512, LOC106344549, LOC106325736, LOC106307252, LOC106295938, LOC106327352, LOC106328264, LOC106302697, LOC106292876, LOC106328865, LOC106335076, LOC106334815, LOC106336256, LOC106326889, LOC106330153, LOC106306288, LOC106328878, LOC106302379, LOC106298498,
LOC106343448, TRNAS-GCU, LOC106295038, LOC106306749, LOC106300296, LOC106313381, LOC106326666, LOC106310530, LOC106318712, LOC106306360, LOC106325455, LOC106292795, LOC106328266, LOC106343807, LOC106309833, LOC106322275, LOC106299043, LOC106295996, LOC106314896, LOC106327895, LOC106311296, LOC106326314, LOC106320949, LOC106320225, LOC106294877,
LOC106305449, LOC106313049, LOC106325586, LOC106334430, LOC106294806, LOC106314441, LOC106333877, LOC106321749, LOC106319009, LOC106294711, LOC106312129, LOC106327372, LOC106293500, LOC106292181, LOC106334907, LOC106306986, LOC106315028, LOC106318587, LOC106312265, LOC106339234, LOC106313538, LOC106308498, LOC106344349, LOC106330489, LOC106315853,
LOC106334996, LOC106329492, LOC106301398, LOC106294747, LOC106311076, LOC106303543, LOC106313573, LOC106307960, LOC106342578, LOC106298004, LOC106329569, LOC106298103, LOC106293135, LOC106320960, LOC106344140, LOC106336949, LOC106332164, LOC106335300, LOC106292186, LOC106309936, LOC106300270, LOC106310228, LOC106338562, LOC106330245, LOC106301741,
LOC106327860, LOC106327017, LOC106304580, LOC106331979, LOC106333274, LOC106343002, LOC106304570, LOC106318190, LOC106295296, LOC106314638, LOC106299990, LOC106313685, LOC106306458, LOC106337619, LOC106331643, LOC106293283, LOC106337083, LOC106333864, LOC106324190, LOC106325500, LOC106325983, LOC106334643, LOC106309942, LOC106334131, LOC106320212,
LOC106337771, LOC106328768, LOC106326422, LOC106313923, LOC106298287, LOC106325443, LOC106313741, LOC106310276, LOC106316186, LOC106295014, LOC106334991, LOC106295442, LOC106330545, LOC106320519, LOC106317256, LOC106308044, LOC106305376, LOC106326524, LOC106337348, LOC106343830, LOC106310934, LOC106322972, LOC106292501, LOC106331571, LOC106340031,
LOC106307456, LOC106313460, LOC106330868, LOC106343314, LOC106340974, LOC106324248, LOC106312644, LOC106337741, LOC106331019, LOC106332014, LOC106318487, LOC106308307, LOC106334576, LOC106325210, LOC106294984, LOC106314790, LOC106318070, LOC106315491, LOC106301343, LOC106308990, LOC106334920, LOC106313452, LOC106332666, LOC106312672, LOC106303589,
LOC106321353, LOC106294462, LOC106293214, LOC106304433, LOC106301080, LOC106320496, LOC106292579, LOC106297267, LOC106335325, LOC106315827, LOC106297930, LOC106295464, LOC106319757, LOC106300512, LOC106301996, LOC106318046, LOC106321443, LOC106339290, LOC106340233, LOC106298933, LOC106304588, LOC106312054, LOC106327648, LOC106337538, LOC106344325,
LOC106297364, LOC106320755, LOC106306530, LOC106318510, LOC106307485, LOC106318443, LOC106335811, LOC106309475, LOC106342300, LOC106328468, LOC106310246, LOC106337976, LOC106299150, LOC106345014, LOC106320599, LOC106317369, LOC106300220, LOC106335562, LOC106293266, LOC106344296, LOC106304323, LOC106340640, LOC106297192, LOC106331310, LOC106341963,
LOC106327962, LOC106335121, LOC106330514, LOC106334104, LOC106314308, LOC106303603, LOC106310295, LOC106338813, LOC106295494, LOC106341184, LOC106305799, LOC106310688, LOC106294610, LOC106299249, LOC106307964, LOC106300945, LOC106318406, LOC106295484, LOC106329196, LOC106315405, LOC106333586, LOC106299954, LOC106330471, LOC106312366, LOC106328905,
LOC106308858, LOC106306435, LOC106337106, LOC106316077, LOC106317622, LOC106293099, LOC106325148, LOC106320489, LOC106302614, LOC106294115, LOC106316596, LOC106293462, LOC106329648, LOC106341978, LOC106327230, LOC106332557, LOC106309035, LOC106307708, LOC106336346, LOC106342975, LOC106309603, LOC106322717, LOC106343406, LOC106341058, LOC106328527,
LOC106328734, LOC106318589, LOC106316539, LOC106325035, LOC106293280, LOC106318233, LOC106301140, LOC106343930, LOC106307421, LOC106325639, LOC106323842, LOC106305185, LOC106299222, LOC106328067, LOC106311613, LOC106305254, LOC106299282, LOC106305982, LOC106309773, LOC106341287, LOC106335338, LOC106339989, LOC106333200, LOC106298804, LOC106343042,
LOC106322431, LOC106328161, LOC106304527, LOC106298409, LOC106307881, LOC106319751, LOC106301333, LOC106296636, LOC106326971, LOC106326317, LOC106341023, LOC106306632, LOC106343983, LOC106322853, LOC106325324, LOC106294446, LOC106332921, LOC106313194, LOC106339783, LOC106344267, LOC106317629, LOC106315380, LOC106319111, LOC106324950, LOC106337622,
LOC106306639, LOC106304316, LOC106330827, LOC106327787, LOC106325157, LOC106298994, LOC106295496, LOC106311413, LOC106318112, LOC106317818, LOC106326752, LOC106339462, LOC106302808, LOC106293028, LOC106342151, LOC106328412, LOC106328735, LOC106336146, LOC106343900, LOC106304550, LOC106308142, LOC106329517, LOC106296196, LOC106301640, LOC106297024,
LOC106307670, LOC106318509, LOC106300049, LOC106315389, LOC106311973, LOC106294208, LOC106327058, LOC106296717, LOC106307398, LOC106296388, LOC106311648, LOC106303772, LOC106321126, LOC106331638, LOC106293147, LOC106323893, LOC106335081, LOC106332035, LOC106318416, LOC106327390, LOC106301111, LOC106303524, LOC106294887, LOC106333447, LOC106341926,
LOC106313543, LOC106312700, LOC106334255, LOC106340252, LOC106340837, LOC106333868, LOC106334039, LOC106333084, LOC106339296, LOC106298551, LOC106305085, LOC106329561, LOC106333708, LOC106303746, LOC106304040, LOC106315397, LOC106333874, LOC106343998, LOC106303723, LOC106331506, LOC106317347, LOC106301861, LOC106303232, LOC106298027, LOC106339617,
LOC106294968, LOC106313655, LOC106334567, LOC106344173, LOC106320713, LOC106294781, LOC106303934, LOC106327610, LOC106317985, LOC106339695, LOC106309328, LOC106326982, LOC106326996, LOC106305262, LOC106318116, LOC106329906, LOC106330189, LOC106306440, LOC106302037, LOC106312738, LOC106325098, LOC106311820, LOC106293961, LOC106329500, LOC106322827,
LOC106314644, LOC106318730, LOC106340398, LOC106327729, LOC106312529, LOC106299063, LOC106317546, LOC106331276, LOC106342700, LOC106305993, LOC106299456, LOC106296679, LOC106294644, LOC106336072, LOC106332100, LOC106328832, LOC106314159, LOC106330107, LOC106326842, LOC106339889, LOC106306126, LOC106307658, LOC106292792, LOC106306658, LOC106323191,
LOC106316483, LOC106303542, LOC106343933, LOC106299001, LOC106332260, LOC106340629, LOC106295697, LOC106336062, LOC106336143, LOC106315057, LOC106298360, LOC106343860, LOC106313869, LOC106338445, LOC106314097, LOC106316643, LOC106293384, LOC106314738, LOC106311075, LOC106342566, LOC106325198, LOC106314380, LOC106313044, LOC106340135, LOC106308711,
LOC106315943, LOC106300259, LOC106297163, LOC106327039, LOC106332698, LOC106336886, LOC106321296, LOC106327160, LOC106337173, LOC106296303, LOC106300157, LOC106313383, LOC106322796, LOC106307315, LOC106301218, LOC106334476, LOC106339331, LOC106332677, LOC106336926, LOC106312209, LOC106303190, LOC106325941, LOC106337275, LOC106320688, LOC106307484,
LOC106317903, LOC106331406, LOC106336819, LOC106296060, LOC106317243, LOC106340595, LOC106338257, LOC106333058, LOC106300600, LOC106340396, LOC106300428, LOC106302159, LOC106303418, LOC106305716, LOC106296886, LOC106303555, LOC106302001, LOC106303527, LOC106332017, LOC106341577, LOC106303028, LOC106337095, LOC106342923, LOC106302975, LOC106308061,
LOC106313643, LOC106322546, LOC106296700, LOC106323529, LOC106324764, LOC106318287, LOC106332795, LOC106309467, LOC106342535, LOC106338826, LOC106308840, LOC106294739, LOC106298095, LOC106300155, LOC106337889, LOC106325954, LOC106310248, LOC106330333, LOC106295333, LOC106301767, LOC106305939, LOC106313142, LOC106305078, LOC106298301, LOC106295308,
LOC106309744, LOC106333268, LOC106295048, LOC106310266, LOC106343256, LOC106334698, LOC106327129, LOC106335638, LOC106326221, LOC106337383, LOC106311843, LOC106294090, LOC106342561, LOC106339249, LOC106328984, LOC106302839, LOC106312324, LOC106312827, LOC106334416, LOC106295406, LOC106299849, LOC106307024, LOC106295127, LOC106304416, LOC106341379,
LOC106305629, LOC106319477, LOC106304406, LOC106296621, LOC106336764, LOC106329318, LOC106298336, LOC106328014, LOC106327109, LOC106301388, LOC106321379, LOC106299481, LOC106321088, LOC106343700, LOC106335712, LOC106332682, LOC106339769, LOC106337863, LOC106331182, LOC106334402, LOC106320512, LOC106311910, LOC106327593, LOC106342612, LOC106329977,
LOC106338820, LOC106344409, LOC106301840, LOC106305480, LOC106302288, LOC106300853, LOC106303216, LOC106311474, LOC106325212, LOC106316676, LOC106300703, LOC106334674, LOC106343070, LOC106296666, LOC106293162, LOC106325450, LOC106313427, LOC106295572, LOC106304007, LOC106302254, LOC106305267, LOC106337535, LOC106295559, LOC106329347, LOC106324925,
LOC106328235, LOC106295937, LOC106330958, LOC106313690, LOC106313717, LOC106315005, LOC106311898, LOC106292590, LOC106304384, LOC106297698, LOC106335266, LOC106316383, LOC106328088, LOC106292484, LOC106319031, LOC106319432, LOC106318523, LOC106294914, LOC106307235, LOC106338463, LOC106301429, LOC106334918, TRNAG-GCC, LOC106325061, LOC106306155,
LOC106337847, LOC106296746, LOC106314699, LOC106294799, LOC106318151, LOC106315365, LOC106311566, LOC106335250, LOC106313096, LOC106322019, LOC106331053, LOC106293979, LOC106304645, LOC106306214, LOC106292696, LOC106337496, LOC106323934, LOC106332005, LOC106329567, LOC106310627, LOC106322452, LOC106301635, LOC106311655, LOC106307320, LOC106340443,
LOC106306760, LOC106320342, LOC106319559, LOC106304727, LOC106311106, LOC106331398, LOC106316690, LOC106337342, LOC106327757, LOC106320945, LOC106321107, LOC106315024, LOC106309246, LOC106343996, LOC106309976, LOC106322563, LOC106307879, LOC106312553, LOC106306088, LOC106326660, LOC106316795, LOC106306241, LOC106339242, LOC106322802, LOC106318132,
LOC106293889, LOC106295028, LOC106337124, LOC106341271, LOC106293496, LOC106318685, LOC106329984, LOC106342945, LOC106304638, LOC106303453, LOC106331898, LOC106311507, LOC106344051, LOC106338185, LOC106344492, LOC106319043, LOC106340014, LOC106300807, LOC106326372, LOC106318450, LOC106331634, LOC106339555, LOC106341114, LOC106301866, LOC106337084,
LOC106310783, LOC106328639, LOC106317591, LOC106329333, LOC106326299, LOC106331173, LOC106311643, LOC106335381, TRNAQ-CUG, LOC106337373, LOC106293675, LOC106307434, LOC106306148, LOC106307615, LOC106326002, LOC106336040, LOC106294339, LOC106313203, LOC106293892, LOC106343519, LOC106313563, LOC106293871, LOC106342668, LOC106325348, LOC106308040,
LOC106341676, LOC106313286, LOC106337101, LOC106318806, LOC106342818, LOC106292466, LOC106339768, LOC106336491, LOC106336023, LOC106311093, LOC106327289, LOC106321751, LOC106298489, LOC106343695, LOC106343157, LOC106303750, LOC106300539, LOC106318836, LOC106312155, LOC106335094, LOC106299992, LOC106306594, LOC106300860, LOC106317255, LOC106309776,
LOC106309133, LOC106321865, LOC106343986, LOC106313098, LOC106337498, LOC106322695, LOC106304273, LOC106311935, LOC106292178, LOC106320121, LOC106322821, LOC106326227, LOC106299744, LOC106326927, LOC106310424, LOC106296579, LOC106301295, LOC106312941, LOC106312624, LOC106303354, TRNAG-UCC, LOC106341859, LOC106304076, LOC106302292, LOC106294030,
LOC106314210, LOC106326612, LOC106337115, LOC106343400, LOC106342290, LOC106331397, LOC106322835, LOC106329456, LOC106315480, LOC106300223, LOC106318733, LOC106344154, LOC106319452, LOC106306015, LOC106333388, LOC106336810, LOC106327614, LOC106309610, LOC106330872, LOC106304566, LOC106337524, LOC106295566, LOC106322535, LOC106315902, LOC106334157,
LOC106316485, LOC106319374, LOC106294910, LOC106335792, LOC106314031, LOC106296096, LOC106327220, LOC106302922, LOC106304344, LOC106294571, LOC106306008, LOC106307152, LOC106341054, LOC106305434, LOC106317874, LOC106334511, LOC106296361, LOC106293097, LOC106303034, LOC106336848, LOC106297792, LOC106325918, LOC106300446, LOC106303709, LOC106341187,
LOC106311057, LOC106300039, LOC106343637, LOC106308583, LOC106326949, LOC106344219, LOC106311832, LOC106329586, LOC106335974, LOC106298423, LOC106315326, LOC106309341, LOC106299791, LOC106331867, LOC106310637, LOC106316969, LOC106317833, LOC106341586, LOC106313693, LOC106301187, LOC106303724, LOC106298843, LOC106298600, LOC106328559, LOC106298685,
LOC106298281, LOC106311676, LOC106311343, LOC106342477, LOC106297820, LOC106308710, LOC106313257, LOC106298886, LOC106294763, LOC106335540, LOC106338362, LOC106333573, LOC106306388, LOC106299548, LOC106294811, LOC106316450, LOC106328495, LOC106325574, LOC106305400, LOC106319588, LOC106306717, LOC106330678, LOC106317619, LOC106340077, LOC106332227,
LOC106320860, LOC106300647, LOC106303794, LOC106298526, LOC106307045, LOC106337750, LOC106310882, LOC106296591, LOC106311412, LOC106309535, LOC106331893, LOC106308010, LOC106339980, LOC106307928, LOC106301094, LOC106313638, LOC106334600, LOC106312769, LOC106312259, LOC106329375, LOC106318238, LOC106311049, LOC106292491, LOC106325782, LOC106328633,
LOC106303573, LOC106334454, LOC106310005, LOC106299367, LOC106336473, LOC106293286, LOC106300206, LOC106294888, LOC106343829, LOC106342707, LOC106336822, LOC106325110, LOC106327237, LOC106328837, LOC106338435, LOC106322123, LOC106334556, LOC106307896, LOC106319316, LOC106326179, LOC106316627, LOC106329213, LOC106307892, LOC106335498, LOC106334671,
LOC106319075, LOC106313375, LOC106342035, LOC106303401, LOC106332729, LOC106331723, LOC106292444, LOC106308421, LOC106323156, LOC106342175, LOC106305841, LOC106325926, LOC106313223, LOC106320411, LOC106305420, LOC106342603, LOC106296590, LOC106306322, LOC106304586, LOC106340878, LOC106330440, LOC106292896, LOC106323669, LOC106340831, LOC106295608,
LOC106316360, LOC106295106, LOC106292526, LOC106336721, LOC106340825, LOC106329540, LOC106306844, LOC106294540, LOC106331548, LOC106341790, LOC106338394, LOC106331294, LOC106299514, LOC106326144, LOC106305948, LOC106339699, LOC106301641, LOC106325645, LOC106337464, LOC106326145, LOC106325618, LOC106335041, LOC106331964, LOC106328576, LOC106328637,
LOC106335574, LOC106306607, LOC106307556, LOC106310017, LOC106298337, LOC106342699, LOC106306261, LOC106328436, LOC106308046, LOC106302276, LOC106326295, LOC106307327, LOC106300132, LOC106327950, LOC106316739, LOC106310317, LOC106336545, LOC106337722, LOC106296772, LOC106293989, LOC106295508, LOC106297602, LOC106302509, LOC106342956, LOC106320899,
LOC106327090, LOC106307633, LOC106331391, LOC106331258, LOC106311789, LOC106309440, LOC106326605, LOC106294688, LOC106306369, LOC106293951, LOC106316366, LOC106295922, LOC106337428, LOC106329806, LOC106335050, LOC106304298, LOC106329703, LOC106333501, LOC106324569, LOC106314005, LOC106339733, LOC106326044, LOC106332210, LOC106316902, LOC106293416,
LOC106301906, LOC106325160, LOC106310551, LOC106324782, LOC106325626, LOC106307182, LOC106295711, LOC106310992, LOC106294765, LOC106292449, LOC106298517, LOC106300585, LOC106303301, LOC106312894, LOC106339029, LOC106342207, LOC106309823, LOC106297426, LOC106296525, LOC106319053, LOC106308026, LOC106324587, LOC106319540, LOC106309265, LOC106325796,
LOC106312489, LOC106306800, LOC106332520, TRNAT-CGU, LOC106318542, LOC106311516, LOC106333934, LOC106302157, LOC106302703, LOC106295543, LOC106322775, LOC106314259, LOC106320543, LOC106315123, LOC106311399, LOC106334001, LOC106342503, LOC106318222, LOC106292884, LOC106339304, LOC106311936, LOC106343910, LOC106329665, LOC106325663, LOC106312284,
LOC106296419, LOC106342110, LOC106311594, LOC106336001, LOC106320184, LOC106321234, LOC106292483, LOC106318064, LOC106335116, LOC106343408, LOC106325884, LOC106320282, LOC106326255, LOC106298694, LOC106327426, LOC106331654, LOC106319132, LOC106323017, LOC106342344, LOC106345037, LOC106310057, LOC106314170, LOC106340666, LOC106294530, LOC106342235,
LOC106325519, LOC106307846, LOC106345127, LOC106308881, LOC106310597, LOC106324748, LOC106304940, LOC106320216, LOC106340026, LOC106307054, LOC106344148, LOC106303970, LOC106329560, LOC106312584, LOC106327827, LOC106345091, LOC106294045, LOC106307842, LOC106294870, LOC106314958, LOC106331026, LOC106301243, LOC106322442, LOC106332736, LOC106337146,
LOC106326693, LOC106299930, LOC106324495, LOC106314173, LOC106339908, LOC106300071, LOC106307129, LOC106310294, LOC106330390, LOC106311309, LOC106301733, LOC106301662, LOC106329119, LOC106334823, LOC106307998, LOC106329032, LOC106308727, LOC106304067, LOC106320693, LOC106334923, LOC106335612, LOC106332319, LOC106304364, LOC106305707, LOC106318678,
LOC106329507, LOC106333464, LOC106339584, LOC106322608, LOC106298411, LOC106302073, LOC106296356, LOC106340370, LOC106300015, LOC106292284, LOC106296551, LOC106342092, LOC106317495, LOC106316724, LOC106316178, LOC106331575, LOC106339417, LOC106305151, LOC106312475, LOC106312022, LOC106308872, LOC106299513, LOC106306912, LOC106306948, LOC106317298,
LOC106304236, LOC106339726, LOC106323640, LOC106327825, LOC106328038, LOC106312665, LOC106313437, LOC106293621, LOC106301285, LOC106327507, LOC106335289, LOC106337566, LOC106307858, LOC106315456, LOC106321246, LOC106327798, LOC106312216, LOC106335900, LOC106318087, LOC106333234, LOC106317897, LOC106335238, LOC106325382, LOC106310899, LOC106299149,
LOC106312808, LOC106301856, LOC106339235, LOC106303033, LOC106304356, LOC106317658, LOC106307743, LOC106292231, LOC106300646, LOC106313066, LOC106319684, LOC106297886, LOC106310544, LOC106342908, LOC106317479, LOC106314630, LOC106332385, LOC106293641, LOC106315512, LOC106314878, LOC106340082, LOC106314204, LOC106313191, LOC106306324, LOC106310502,
LOC106323231, LOC106293810, LOC106311485, LOC106319187, LOC106335941, LOC106307251, LOC106338247, LOC106294053, LOC106312956, LOC106343612, LOC106301925, LOC106319334, LOC106304371, LOC106339754, LOC106315570, LOC106339899, LOC106301895, LOC106326407, LOC106294363, LOC106295604, LOC106302191, LOC106317435, LOC106303093, LOC106306865, LOC106297798,
LOC106298399, LOC106323245, LOC106315884, LOC106324827, LOC106303089, LOC106301209, LOC106312376, LOC106292749, LOC106340912, LOC106341521, LOC106297970, LOC106332110, LOC106332634, LOC106327982, LOC106302015, LOC106314741, LOC106317121, LOC106304958, LOC106335503, LOC106312933, LOC106336330, LOC106301148, LOC106320046, LOC106324076, LOC106318935,
LOC106317717, LOC106326944, LOC106318716, LOC106317420, LOC106302126, LOC106335951, LOC106326837, LOC106296776, LOC106302493, LOC106343727, LOC106299425, LOC106305591, LOC106296904, LOC106340818, LOC106304320, LOC106339271, LOC106312430, LOC106300055, LOC106299572, LOC106341265, LOC106298276, LOC106323807, LOC106343356, LOC106300097, LOC106339950,
LOC106324087, LOC106298412, LOC106338940, LOC106330853, LOC106321082, LOC106312686, LOC106312148, LOC106315119, LOC106322102, LOC106327953, LOC106313760, LOC106294992, LOC106336280, LOC106301274, LOC106321327, LOC106299035, LOC106332262, LOC106326813, LOC106309486, LOC106295171, LOC106324959, LOC106335785, LOC106312257, LOC106319124, LOC106302805,
LOC106302275, LOC106305087, LOC106333143, LOC106330102, LOC106311489, LOC106295676, LOC106329463, LOC106311731, LOC106296435, LOC106343755, LOC106300951, LOC106308324, LOC106310012, LOC106306860, LOC106318095, LOC106300279, LOC106323251, LOC106306137, LOC106335948, LOC106296786, LOC106328213, LOC106336017, LOC106301642, LOC106334521, LOC106319430,
LOC106305749, LOC106335296, LOC106311268, LOC106335419, LOC106293414, LOC106335871, LOC106307001, LOC106318158, LOC106328739, LOC106299671, LOC106315688, LOC106334525, LOC106332919, LOC106304015, LOC106343554, LOC106303868, LOC106309729, LOC106324890, LOC106329056, LOC106315968, LOC106300593, LOC106328763, LOC106310074, LOC106321692, LOC106327604,
LOC106312707, LOC106306501, LOC106327182, LOC106310529, LOC106329719, LOC106329444, LOC106320564, LOC106310737, LOC106331559, LOC106296084, LOC106293304, LOC106331647, LOC106340892, LOC106326694, LOC106301314, LOC106327216, LOC106304277, LOC106333802, LOC106343434, LOC106324859, LOC106304833, LOC106317668, LOC106331046, LOC106329837, LOC106339409,
LOC106302311, LOC106292302, LOC106326741, TRNAL-UAA, LOC106316630, LOC106296514, LOC106308519, LOC106314187, LOC106336158, LOC106295526, LOC106333339, LOC106331513, LOC106313186, LOC106331897, LOC106323025, LOC106301340, LOC106333925, LOC106308048, LOC106335148, LOC106328681, LOC106295098, LOC106305098, LOC106313057, LOC106310213, LOC106313061,
LOC106313182, LOC106342064, LOC106312059, LOC106313000, LOC106319598, LOC106321094, LOC106316102, LOC106335791, LOC106336336, LOC106319685, LOC106301055, LOC106300829, LOC106296508, LOC106308556, LOC106327867, LOC106295683, LOC106310456, LOC106340397, LOC106293791, LOC106315410, LOC106327442, LOC106331386, LOC106341656, LOC106334528, LOC106315508,
LOC106325316, LOC106294204, LOC106325497, LOC106327759, LOC106293237, LOC106331961, LOC106331902, LOC106337249, LOC106334967, LOC106301697, LOC106311858, LOC106342551, LOC106296037, LOC106307036, LOC106307618, LOC106305679, LOC106332464, LOC106316988, LOC106305694, LOC106343698, LOC106298700, LOC106309407, LOC106313792, LOC106345105, LOC106300619,
LOC106319126, LOC106329238, LOC106315147, LOC106307753, LOC106306925, LOC106305428, LOC106301560, LOC106331815, LOC106313705, LOC106309117, LOC106307086, LOC106324609, TRNAP-CGG, LOC106326189, LOC106336498, LOC106337081, LOC106293198, LOC106316913, LOC106293780, LOC106297111, LOC106318783, LOC106306092, LOC106301183, LOC106315880, LOC106310720,
LOC106326967, LOC106320901, LOC106311814, LOC106298178, LOC106294994, LOC106316457, LOC106326307, LOC106329391, LOC106320897, LOC106292994, LOC106342032, LOC106316098, LOC106298309, LOC106337096, LOC106331585, LOC106301310, LOC106325534, LOC106318278, LOC106299494, LOC106308161, LOC106312638, LOC106301208, LOC106296792, LOC106307404, LOC106294663,
LOC106314009, LOC106307826, LOC106342887, LOC106306959, LOC106329137, LOC106308322, LOC106336363, LOC106301210, LOC106330917, LOC106304513, LOC106311565, LOC106340587, LOC106315916, TRNAV-CAC, LOC106293469, LOC106299290, LOC106310171, LOC106308067, LOC106321279, LOC106343651, LOC106297505, LOC106312607, LOC106326665, LOC106332769, LOC106295811,
LOC106306654, LOC106336282, LOC106294770, LOC106323858, LOC106313897, LOC106314968, LOC106294925, LOC106312647, LOC106292902, LOC106302835, LOC106340012, LOC106330901, LOC106336562, LOC106299195, LOC106329774, LOC106306568, LOC106339486, LOC106332341, LOC106318358, LOC106333973, LOC106322576, LOC106322946, LOC106300053, LOC106314535, LOC106336184,
LOC106329077, LOC106315518, LOC106321441, LOC106336690, LOC106314305, LOC106324848, LOC106296945, LOC106313510, LOC106331552, LOC106301898, LOC106299884, LOC106312899, LOC106324559, LOC106305860, LOC106327904, LOC106332171, LOC106310732, LOC106297540, LOC106321051, LOC106313185, LOC106321069, LOC106326080, LOC106339369, LOC106335150, LOC106313326,
LOC106341761, LOC106337181, LOC106321267, LOC106336920, LOC106327880, LOC106326135, LOC106338980, LOC106339984, LOC106292748, LOC106320032, LOC106326464, LOC106330997, LOC106323052, LOC106304553, LOC106304022, LOC106331754, LOC106316212, LOC106316715, LOC106343872, LOC106305406, LOC106336101, LOC106310023, LOC106329206, LOC106327711, LOC106343834,
LOC106309330, LOC106318465, LOC106303201, LOC106316043, LOC106322652, LOC106306097, LOC106327051, LOC106323528, LOC106304617, LOC106343339, LOC106318740, LOC106310120, LOC106340084, LOC106316447, LOC106344307, LOC106302019, LOC106334004, LOC106307661, LOC106330802, LOC106328185, LOC106311841, LOC106302667, LOC106326063, LOC106325866, LOC106298285,
LOC106335204, LOC106293747, LOC106316668, LOC106327322, LOC106301678, LOC106342206, LOC106297104, LOC106307857, LOC106335686, LOC106299488, LOC106335868, LOC106336597, LOC106330463, LOC106336191, LOC106334898, LOC106306150, LOC106294843, LOC106311698, LOC106319189, LOC106297081, LOC106299865, LOC106312258, LOC106295414, LOC106294839, LOC106335776,
LOC106315578, LOC106299779, LOC106293618, LOC106323745, LOC106298684, LOC106317234, LOC106318659, LOC106334194, LOC106300009, LOC106338270, LOC106318638, LOC106318210, LOC106343160, LOC106328580, LOC106302694, LOC106331414, LOC106339217, LOC106343800, LOC106318927, LOC106324811, LOC106298980, LOC106324667, LOC106334677, LOC106334210, LOC106300748,
LOC106309742, LOC106314022, LOC106312725, LOC106315513, LOC106317834, LOC106318419, LOC106327436, LOC106320757, LOC106327305, LOC106322736, LOC106341246, LOC106319968, LOC106324402, LOC106331216, LOC106327086, LOC106333362, LOC106344692, LOC106335869, LOC106333686, LOC106326632, LOC106341500, LOC106339882, LOC106329754, LOC106292788, LOC106319232,
LOC106314783, LOC106295747, LOC106331750, LOC106309175, LOC106316657, LOC106309396, LOC106325911, LOC106295779, LOC106299666, LOC106306443, LOC106344348, LOC106293671, LOC106310167, LOC106324995, LOC106317882, LOC106333714, LOC106297288, LOC106315084, LOC106336860, LOC106323285, LOC106323760, LOC106297365, LOC106305940, LOC106306330, LOC106307163,
LOC106299305, LOC106298562, LOC106332482, LOC106337876, LOC106344347, LOC106319581, LOC106332518, LOC106301789, LOC106309499, LOC106293211, LOC106300699, LOC106325103, LOC106331109, LOC106344624, LOC106296359, LOC106292605, LOC106292942, LOC106297154, LOC106337345, LOC106304299, LOC106343225, LOC106300188, LOC106293619, LOC106340660, LOC106313833

Regulon: LOC106343376 targets
